1,4-dihydroxy-2-naphthoate biosynthesis in Cyclobacterium amurskyense

Class: Quinol/quinone metabolism. Proteins placed by automatic annotation (unreviewed entries).

Sub-pathway: 1,4-dihydroxy-2-naphthoate from chorismate
Step 2 of 7: 2-succinyl-5-enolpyruvyl-6-hydroxy-3-cyclohexene-1-carboxylic-acid synthase (EC 2.2.1.9). Genes: menD (CA2015_3097, A0A0H4PVT9)
  isochorismate + 2-oxoglutarate + H(+) = 5-enolpyruvoyl-6-hydroxy-2-succinyl-cyclohex-3-ene-1-carboxylate + CO2 [RHEA:25593]
Step 6 of 7: 1,4-dihydroxy-2-naphthoyl-CoA synthase (EC 4.1.3.36). Genes: menB (CA2015_4813, A0A0H4Q0I1)
  2-succinylbenzoyl-CoA + H(+) = 1,4-dihydroxy-2-naphthoyl-CoA + H2O [RHEA:26562]
